A KEGG organism pathway
Organism: Hydrocurvibacter sulfurireducens (Prokaryotes > Bacteria > Campylobacterota > Hydrocurvibacte)
Genes are placed on KEGG's reference pathway by orthology. The organism may not use every step.
Only part of this genome's gene assignments is listed here.

## Reactions
  UDP-3-O-(3-hydroxytetradecanoyl)-N-acetylglucosamine => UDP-3-O-(3-hydroxytetradecanoyl)-D-glucosamine. UDP-3-O-(3-hydroxytetradecanoyl)-N-acetylglucosamine + H2O <=> UDP-3-O-(3-hydroxytetradecanoyl)-D-glucosamine + Acetate (R04587, EC 3.5.1.108). Catalysed by UDP-3-O-[3-hydroxymyristoyl] N-acetylglucosamine deacetylase: lpxC (WCY03_09335).
  UDP-3-O-(3-hydroxytetradecanoyl)-D-glucosamine => UDP-2,3-bis(3-hydroxytetradecanoyl)glucosamine. UDP-3-O-(3-hydroxytetradecanoyl)-D-glucosamine + (3R)-3-Hydroxytetradecanoyl-[acyl-carrier protein] <=> UDP-2,3-bis(3-hydroxytetradecanoyl)glucosamine + Acyl-carrier protein (R04550, EC 2.3.1.191). Catalysed by UDP-3-O-[3-hydroxymyristoyl] glucosamine N-acyltransferase: lpxD (WCY03_06350), lpxD (WCY03_06355).
  UDP-2,3-bis(3-hydroxytetradecanoyl)glucosamine + Lipid X => Lipid A disaccharide. UDP-2,3-bis(3-hydroxytetradecanoyl)glucosamine + Lipid X <=> UDP + Lipid A disaccharide (R04606, EC 2.4.1.182). Catalysed by lipid-A-disaccharide synthase: lpxB (WCY03_07095).
  2,3,2'3'-Tetrakis(3-hydroxytetradecanoyl)-D-glucosaminyl-1,6-beta-D-glucosamine 1,4'-bisphosphate => 3-Deoxy-D-manno-octulosonyl-lipid IV(A). 2,3,2'3'-Tetrakis(3-hydroxytetradecanoyl)-D-glucosaminyl-1,6-beta-D-glucosamine 1,4'-bisphosphate + CMP-3-deoxy-D-manno-octulosonate <=> 3-Deoxy-D-manno-octulosonyl-lipid IV(A) + CMP (R04658, EC 2.4.99.12). Catalysed by 3-deoxy-D-manno-octulosonic-acid transferase: waaA (WCY03_09740).
  3-Deoxy-D-manno-octulosonyl-lipid IV(A) => KDO2-lipid IVA. 3-Deoxy-D-manno-octulosonyl-lipid IV(A) + CMP-3-deoxy-D-manno-octulosonate <=> KDO2-lipid IVA + CMP (R05074, EC 2.4.99.13). Catalysed by 3-deoxy-D-manno-octulosonic-acid transferase: waaA.
  4'-Dephosphorylated 1-PEtN-KDO-lipid A => H. pylori KDO-lipid A. 4'-Dephosphorylated 1-PEtN-KDO-lipid A + H2O <=> H. pylori KDO-lipid A + (R)-3-(Tetradecanoyloxy)hexadecanoic acid (R12204, EC 3.1.1.-). Catalysed by lipid A 3-O-deacylase: WCY03_04120.
  KDO2-lipid A => 3'-O-Deacylated KDO2-lipid A. KDO2-lipid A + H2O <=> 3'-O-Deacylated KDO2-lipid A + (R)-3-(Tetradecanoyloxy)tetradecanoic acid (R12196, EC 3.1.1.-). Catalysed by lipid A 3-O-deacylase: WCY03_04120.
  3-Deoxy-D-manno-octulosonyl-lipid IV(A) + CMP-3-deoxy-D-manno-octulosonate <=> Di[3-deoxy-D-manno-octulosonyl]-lipid IV(A) + CMP (R06285, EC 2.4.99.13). Catalysed by 3-deoxy-D-manno-octulosonic-acid transferase: waaA.

## Other genes on the map
  waaF (WCY03_11230): lipopolysaccharide heptosyltransferase II [K02843; EC 2.4.99.24]

The pathway described above: Lipopolysaccharide biosynthesis - Hydrocurvibacter sulfurireducens
KEGG pathway hsj00540
Class: Metabolism > Glycan biosynthesis and metabolism
